Spipo6G0056100 targets
Spirodela polyrhiza, PlantRegMap

Method: promoter scan with the factor's binding motif, no further support

Genes with the motif in their promoter (525):
Spipo0G0000500, Spipo0G0002800, Spipo0G0005600, Spipo0G0008300, Spipo0G0013200, Spipo0G0017300, Spipo0G0019500, Spipo0G0021100, Spipo0G0024000, Spipo0G0027400, Spipo0G0029200, Spipo0G0031400, Spipo0G0032600, Spipo0G0033800, Spipo0G0037300, Spipo0G0048000, Spipo0G0056600, Spipo0G0072000, Spipo0G0076100, Spipo0G0086300, Spipo0G0092700, Spipo0G0100500, Spipo0G0100700, Spipo0G0113900, Spipo0G0115300,
Spipo0G0119600, Spipo0G0144800, Spipo0G0156100, Spipo0G0160000, Spipo0G0160700, Spipo0G0162200, Spipo0G0170000, Spipo0G0173400, Spipo0G0174500, Spipo0G0182000, Spipo0G0184600, Spipo10G0005600, Spipo10G0007600, Spipo10G0011200, Spipo10G0023800, Spipo10G0025500, Spipo10G0025900, Spipo10G0026100, Spipo10G0027800, Spipo10G0030600, Spipo10G0035800, Spipo10G0038800, Spipo10G0042900, Spipo10G0047500, Spipo10G0050800,
Spipo10G0051500, Spipo10G0052500, Spipo10G0053100, Spipo11G0004500, Spipo11G0005200, Spipo11G0006100, Spipo11G0009200, Spipo11G0011400, Spipo11G0012300, Spipo11G0016600, Spipo11G0019100, Spipo11G0019900, Spipo11G0030300, Spipo11G0030600, Spipo11G0034700, Spipo11G0041100, Spipo11G0044400, Spipo11G0059500, Spipo11G0060800, Spipo11G0062100, Spipo11G0063200, Spipo11G0064400, Spipo12G0001100, Spipo12G0001700, Spipo12G0002200,
Spipo12G0002800, Spipo12G0004600, Spipo12G0006900, Spipo12G0007000, Spipo12G0013600, Spipo12G0018500, Spipo12G0020300, Spipo12G0022100, Spipo12G0027400, Spipo12G0031000, Spipo12G0031600, Spipo12G0036400, Spipo12G0037900, Spipo12G0039900, Spipo12G0048400, Spipo12G0052200, Spipo12G0055200, Spipo12G0056100, Spipo12G0061800, Spipo13G0003300, Spipo13G0014400, Spipo13G0020200, Spipo13G0020500, Spipo13G0021900, Spipo13G0023900,
Spipo13G0025800, Spipo13G0029400, Spipo13G0030000, Spipo13G0032700, Spipo13G0038800, Spipo13G0049000, Spipo13G0049600, Spipo13G0050200, Spipo13G0053000, Spipo13G0053800, Spipo13G0054800, Spipo13G0056900, Spipo14G0001400, Spipo14G0005200, Spipo14G0005700, Spipo14G0006800, Spipo14G0009400, Spipo14G0012500, Spipo14G0015500, Spipo14G0015900, Spipo14G0019500, Spipo14G0019600, Spipo14G0021200, Spipo14G0023800, Spipo14G0024200,
Spipo14G0029300, Spipo14G0033500, Spipo14G0036000, Spipo14G0037400, Spipo14G0042400, Spipo14G0042900, Spipo14G0045000, Spipo14G0051500, Spipo14G0051600, Spipo14G0053100, Spipo14G0056800, Spipo15G0000700, Spipo15G0005700, Spipo15G0008500, Spipo15G0014100, Spipo15G0016800, Spipo15G0017200, Spipo15G0024200, Spipo15G0025600, Spipo15G0027300, Spipo15G0037400, Spipo15G0038600, Spipo15G0038700, Spipo15G0041100, Spipo15G0042300,
Spipo15G0042900, Spipo16G0001200, Spipo16G0002600, Spipo16G0004100, Spipo16G0006100, Spipo16G0013100, Spipo16G0014700, Spipo16G0016500, Spipo16G0019700, Spipo16G0023800, Spipo16G0024300, Spipo16G0034000, Spipo16G0034100, Spipo16G0039700, Spipo16G0043800, Spipo16G0045900, Spipo16G0050900, Spipo16G0053100, Spipo17G0005100, Spipo17G0014300, Spipo17G0015500, Spipo17G0015600, Spipo17G0018700, Spipo17G0023700, Spipo17G0024000,
Spipo17G0025500, Spipo17G0031700, Spipo17G0048900, Spipo18G0006200, Spipo18G0011400, Spipo18G0011500, Spipo18G0015700, Spipo18G0015800, Spipo18G0024500, Spipo18G0026800, Spipo18G0028100, Spipo18G0031200, Spipo18G0031400, Spipo18G0032900, Spipo18G0033800, Spipo18G0038000, Spipo19G0003600, Spipo19G0006200, Spipo19G0007800, Spipo19G0014200, Spipo19G0017400, Spipo19G0024100, Spipo19G0032300, Spipo1G0001400, Spipo1G0010800,
Spipo1G0012500, Spipo1G0016800, Spipo1G0022500, Spipo1G0025200, Spipo1G0026600, Spipo1G0027800, Spipo1G0031700, Spipo1G0035500, Spipo1G0049100, Spipo1G0051200, Spipo1G0053500, Spipo1G0054400, Spipo1G0059400, Spipo1G0064700, Spipo1G0065700, Spipo1G0068400, Spipo1G0069600, Spipo1G0071000, Spipo1G0074200, Spipo1G0077500, Spipo1G0078000, Spipo1G0079500, Spipo1G0081600, Spipo1G0082000, Spipo1G0095500,
Spipo1G0104600, Spipo1G0113100, Spipo1G0113600, Spipo1G0114900, Spipo1G0119200, Spipo1G0123000, Spipo1G0123800, Spipo1G0124500, Spipo1G0126300, Spipo20G0004600, Spipo20G0012800, Spipo20G0013500, Spipo20G0013700, Spipo20G0018700, Spipo20G0025300, Spipo20G0026300, Spipo20G0029700, Spipo20G0034000, Spipo21G0004200, Spipo21G0004300, Spipo21G0005500, Spipo21G0011700, Spipo21G0022000, Spipo21G0025600, Spipo21G0025700,
Spipo21G0026100, Spipo21G0030200, Spipo21G0032700, Spipo21G0037000, Spipo21G0038000, Spipo21G0038900, Spipo21G0039600, Spipo22G0004500, Spipo22G0005300, Spipo22G0006000, Spipo22G0011600, Spipo22G0014400, Spipo22G0024500, Spipo22G0028600, Spipo22G0030600, Spipo22G0031200, Spipo22G0031700, Spipo22G0035600, Spipo22G0035700, Spipo22G0039500, Spipo23G0003500, Spipo23G0020300, Spipo23G0020400, Spipo23G0023600, Spipo23G0028500,
Spipo23G0028900, Spipo23G0032600, Spipo23G0039800, Spipo23G0043600, Spipo23G0044100, Spipo24G0008600, Spipo24G0009300, Spipo24G0011800, Spipo24G0014000, Spipo24G0019400, Spipo24G0020500, Spipo24G0029400, Spipo24G0030300, Spipo25G0003700, Spipo25G0007100, Spipo25G0007200, Spipo25G0011700, Spipo25G0012300, Spipo26G0008800, Spipo26G0015100, Spipo27G0000500, Spipo27G0002200, Spipo27G0002300, Spipo27G0020500, Spipo28G0000300,
Spipo28G0000700, Spipo28G0009300, Spipo28G0024400, Spipo29G0001500, Spipo29G0004100, Spipo29G0004600, Spipo29G0005600, Spipo29G0015000, Spipo29G0018700, Spipo29G0022900, Spipo29G0025100, Spipo2G0010700, Spipo2G0012300, Spipo2G0024900, Spipo2G0026800, Spipo2G0027500, Spipo2G0027600, Spipo2G0027900, Spipo2G0029300, Spipo2G0031200, Spipo2G0039300, Spipo2G0043100, Spipo2G0046900, Spipo2G0047400, Spipo2G0050900,
Spipo2G0051800, Spipo2G0056700, Spipo2G0063000, Spipo2G0064100, Spipo2G0076900, Spipo2G0077000, Spipo2G0082400, Spipo2G0083900, Spipo2G0084000, Spipo2G0086400, Spipo2G0089400, Spipo2G0091300, Spipo2G0095800, Spipo2G0097300, Spipo2G0098300, Spipo2G0103200, Spipo2G0110800, Spipo2G0111500, Spipo2G0114800, Spipo2G0120600, Spipo2G0121300, Spipo2G0126800, Spipo30G0002100, Spipo30G0006900, Spipo30G0011300,
Spipo31G0000700, Spipo31G0005100, Spipo32G0005600, Spipo32G0011100, Spipo32G0011900, Spipo3G0004600, Spipo3G0007700, Spipo3G0011200, Spipo3G0016000, Spipo3G0018000, Spipo3G0021400, Spipo3G0027500, Spipo3G0030600, Spipo3G0033500, Spipo3G0035800, Spipo3G0038500, Spipo3G0040200, Spipo3G0040300, Spipo3G0044500, Spipo3G0044700, Spipo3G0050400, Spipo3G0052600, Spipo3G0061700, Spipo3G0062100, Spipo3G0068400,
Spipo3G0070800, Spipo3G0072700, Spipo3G0073200, Spipo3G0086400, Spipo3G0088600, Spipo3G0088700, Spipo3G0094000, Spipo3G0097100, Spipo3G0103100, Spipo3G0104100, Spipo3G0104600, Spipo4G0003500, Spipo4G0009900, Spipo4G0011100, Spipo4G0014500, Spipo4G0016800, Spipo4G0020100, Spipo4G0023900, Spipo4G0024100, Spipo4G0024400, Spipo4G0025800, Spipo4G0035600, Spipo4G0035800, Spipo4G0036500, Spipo4G0046500,
Spipo4G0049700, Spipo4G0065800, Spipo4G0066500, Spipo4G0069400, Spipo4G0074300, Spipo4G0077600, Spipo4G0080600, Spipo4G0085600, Spipo4G0086700, Spipo4G0093600, Spipo4G0097100, Spipo4G0102300, Spipo4G0103600, Spipo4G0103700, Spipo4G0106400, Spipo4G0107100, Spipo4G0108700, Spipo4G0111600, Spipo4G0116700, Spipo5G0000100, Spipo5G0002400, Spipo5G0003800, Spipo5G0009800, Spipo5G0010300, Spipo5G0012300,
Spipo5G0016500, Spipo5G0018300, Spipo5G0023800, Spipo5G0026000, Spipo5G0030000, Spipo5G0032300, Spipo5G0034200, Spipo5G0034300, Spipo5G0042500, Spipo5G0044000, Spipo5G0050200, Spipo5G0055900, Spipo5G0056000, Spipo5G0069100, Spipo5G0072100, Spipo5G0072400, Spipo6G0017400, Spipo6G0019400, Spipo6G0020500, Spipo6G0021800, Spipo6G0027400, Spipo6G0035300, Spipo6G0040900, Spipo6G0046400, Spipo6G0047400,
Spipo6G0047500, Spipo6G0050200, Spipo6G0050600, Spipo6G0053000, Spipo6G0054500, Spipo6G0064000, Spipo6G0064700, Spipo6G0064900, Spipo6G0065000, Spipo6G0067700, Spipo6G0073500, Spipo7G0001900, Spipo7G0008600, Spipo7G0014800, Spipo7G0015600, Spipo7G0017400, Spipo7G0019400, Spipo7G0021400, Spipo7G0022900, Spipo7G0023900, Spipo7G0025100, Spipo7G0028300, Spipo7G0032300, Spipo7G0034000, Spipo7G0038200,
Spipo7G0040200, Spipo7G0042600, Spipo7G0043400, Spipo7G0045800, Spipo7G0046000, Spipo7G0046900, Spipo7G0052900, Spipo7G0055400, Spipo7G0063500, Spipo7G0065600, Spipo7G0070200, Spipo8G0001500, Spipo8G0002000, Spipo8G0003800, Spipo8G0008000, Spipo8G0012300, Spipo8G0013800, Spipo8G0020000, Spipo8G0021700, Spipo8G0021800, Spipo8G0022200, Spipo8G0024100, Spipo8G0026100, Spipo8G0026900, Spipo8G0030900,
Spipo8G0031000, Spipo8G0054200, Spipo8G0055300, Spipo8G0060300, Spipo8G0071800, Spipo9G0002000, Spipo9G0005700, Spipo9G0006400, Spipo9G0008800, Spipo9G0008900, Spipo9G0012400, Spipo9G0019100, Spipo9G0021000, Spipo9G0021900, Spipo9G0036500, Spipo9G0046500, Spipo9G0052700, Spipo9G0064000, Spipo9G0064100, Spipo9G0066400, Spipo9G0066900, Spipo9G0067700, Spipo9G0068800, Spipo9G0068900, Spipo9G0069300
